Terpenoid backbone biosynthesis - Allobranchiibius sp. GilTou73
KEGG pathway alx00900
Organism: Allobranchiibius sp. GilTou73 (Prokaryotes > Bacteria > Actinomycetota > Allobranchiibius)
Genes are placed on KEGG's reference pathway by orthology. The organism may not use every step.
Class: Metabolism > Metabolism of terpenoids and polyketides

Terpenoids, also known as isoprenoids, are a large class of natural products consisting of isoprene (C5) units. There are two biosynthetic pathways, the mevalonate pathway and the non-mevalonate pathway or the MEP/DOXP pathway, for the terpenoid building blocks: isopentenyl diphosphate (IPP) and dimethylallyl diphosphate (DMAPP). The action of prenyltransferases then generates higher-order building blocks: geranyl diphosphate (GPP), farsenyl diphosphate (FPP), and geranylgeranyl diphosphate (GGPP), which are the precursors of monoterpenoids (C10), sesquiterpenoids (C15), and diterpenoids (C20), respectively. Condensation of these building blocks gives rise to the precursors of sterols (C30) and carotenoids (C40). The MEP/DOXP pathway is absent in higher animals and fungi, but in green plants the MEP/DOXP and mevalonate pathways co-exist in separate cellular compartments. The MEP/DOXP pathway, operating in the plastids, is responsible for the formation of essential oil monoterpenes and linalyl acetate, some sesquiterpenes, diterpenes, and carotenoids and phytol. The mevalonate pathway, operating in the cytosol, gives rise to triterpenes, sterols, and most sesquiterpenes.

C10-C20 isoprenoid biosynthesis, bacteria (module M00364, complete in this genome)
(1) Dimethylallyl diphosphate + Isopentenyl diphosphate => Geranyl diphosphate. Dimethylallyl diphosphate + Isopentenyl diphosphate <=> Diphosphate + Geranyl diphosphate (R01658, EC 2.5.1.1). Catalysed by geranylgeranyl diphosphate synthase, type I: LVQ62_10575, LVQ62_17080.
(2) Geranyl diphosphate + Isopentenyl diphosphate => trans,trans-Farnesyl diphosphate. Geranyl diphosphate + Isopentenyl diphosphate <=> Diphosphate + trans,trans-Farnesyl diphosphate (R02003, EC 2.5.1.10). Catalysed by geranylgeranyl diphosphate synthase, type I: LVQ62_10575, LVQ62_17080.
(3) trans,trans-Farnesyl diphosphate + Isopentenyl diphosphate => Geranylgeranyl diphosphate. trans,trans-Farnesyl diphosphate + Isopentenyl diphosphate <=> Diphosphate + Geranylgeranyl diphosphate (R02061, EC 2.5.1.29). Catalysed by geranylgeranyl diphosphate synthase, type I: LVQ62_10575, LVQ62_17080.

C5 isoprenoid biosynthesis, non-mevalonate pathway (module M00096, partly present)
(1) D-Glyceraldehyde 3-phosphate + Pyruvate <=> 1-Deoxy-D-xylulose 5-phosphate. Pyruvate + D-Glyceraldehyde 3-phosphate <=> 1-Deoxy-D-xylulose 5-phosphate + CO2 (R05636, EC 2.2.1.7). Catalysed by 1-deoxy-D-xylulose-5-phosphate synthase: dxs (LVQ62_10830), LVQ62_17060.
(2) 1-Deoxy-D-xylulose 5-phosphate => 2-C-Methyl-D-erythritol 4-phosphate. 2-C-Methyl-D-erythritol 4-phosphate + NADP+ <=> 1-Deoxy-D-xylulose 5-phosphate + NADPH + H+ (R05688, EC 1.1.1.267). Catalysed by 1-deoxy-D-xylulose-5-phosphate reductoisomerase: dxr (LVQ62_15195).
(3) 2-C-Methyl-D-erythritol 4-phosphate => 4-(Cytidine 5'-diphospho)-2-C-methyl-D-erythritol. Reaction R05633. No gene is listed for this step.
(4) 4-(Cytidine 5'-diphospho)-2-C-methyl-D-erythritol => 2-Phospho-4-(cytidine 5'-diphospho)-2-C-methyl-D-erythritol. 4-(Cytidine 5'-diphospho)-2-C-methyl-D-erythritol + ATP <=> 2-Phospho-4-(cytidine 5'-diphospho)-2-C-methyl-D-erythritol + ADP (R05634, EC 2.7.1.148). Catalysed by 4-diphosphocytidyl-2-C-methyl-D-erythritol kinase: LVQ62_00165.
(5) 2-Phospho-4-(cytidine 5'-diphospho)-2-C-methyl-D-erythritol => 2-C-Methyl-D-erythritol 2,4-cyclodiphosphate. 2-Phospho-4-(cytidine 5'-diphospho)-2-C-methyl-D-erythritol <=> 2-C-Methyl-D-erythritol 2,4-cyclodiphosphate + CMP (R05637, EC 4.6.1.12). Catalysed by 2-C-methyl-D-erythritol 2,4-cyclodiphosphate synthase: ispF (LVQ62_06310).
(6) 2-C-Methyl-D-erythritol 2,4-cyclodiphosphate => 1-Hydroxy-2-methyl-2-butenyl 4-diphosphate. Reaction R08689 or R10859. No gene is listed for this step.
(7) 1-Hydroxy-2-methyl-2-butenyl 4-diphosphate => Isopentenyl diphosphate. 1-Hydroxy-2-methyl-2-butenyl 4-diphosphate + 2 Reduced ferredoxin + 2 H+ <=> Isopentenyl diphosphate + 2 Oxidized ferredoxin + H2O (R05884, EC 1.17.7.4). Catalysed by 4-hydroxy-3-methylbut-2-en-1-yl diphosphate reductase: LVQ62_07555, ispH (LVQ62_17070).
(8) Isopentenyl diphosphate <=> Dimethylallyl diphosphate (R01123, EC 5.3.3.2). Catalysed by isopentenyl-diphosphate Delta-isomerase: idi (LVQ62_05395).

Further reactions
  Acetyl-CoA <=> Acetoacetyl-CoA. 2 Acetyl-CoA <=> CoA + Acetoacetyl-CoA (R00238, EC 2.3.1.9). Catalysed by acetyl-CoA C-acetyltransferase: LVQ62_00030, LVQ62_06915, LVQ62_08725, LVQ62_12860.
  Geranyl diphosphate + Isopentenyl diphosphate => 2-cis,6-trans-Farnesyl diphosphate. Geranyl diphosphate + Isopentenyl diphosphate <=> 2-cis,6-trans-Farnesyl diphosphate + Diphosphate (R08528, EC 2.5.1.68). Catalysed by short-chain Z-isoprenyl diphosphate synthase: LVQ62_17285.
  1-Hydroxy-2-methyl-2-butenyl 4-diphosphate => Dimethylallyl diphosphate. Dimethylallyl diphosphate + 2 Oxidized ferredoxin + H2O <=> 1-Hydroxy-2-methyl-2-butenyl 4-diphosphate + 2 Reduced ferredoxin + 2 H+ (R08210, EC 1.17.7.4). Catalysed by 4-hydroxy-3-methylbut-2-en-1-yl diphosphate reductase: LVQ62_07555, ispH.
  trans,trans-Farnesyl diphosphate => di-trans,poly-cis-Undecaprenyl diphosphate. trans,trans-Farnesyl diphosphate + 8 Isopentenyl diphosphate <=> di-trans,poly-cis-Undecaprenyl diphosphate + 8 Diphosphate (R06447, EC 2.5.1.31). Catalysed by undecaprenyl diphosphate synthase: LVQ62_14660.

Modules complete in this genome
  C10-C20 isoprenoid biosynthesis, bacteria (M00364)
  C10-C20 isoprenoid biosynthesis, archaea (M00365)
